map04900 - Spathaspora passalidarum
KEGG pathway spaa04900
Organism: Spathaspora passalidarum (Eukaryotes > Fungi > Ascomycetes > Pichiomycetes)
Projected from a reference pathway through KEGG orthologs, so not all of it need apply to this organism.

Genes
* SPAPADRAFT_138466: hypothetical protein [K01052; EC 3.1.1.13]
* SPAPADRAFT_60320: hypothetical protein [K01052; EC 3.1.1.13]
* SPAPADRAFT_60962: hypothetical protein [K01052; EC 3.1.1.13]
* SPAPADRAFT_61472: hypothetical protein [K01054; EC 3.1.1.23]
* SPAPADRAFT_63786: hypothetical protein [K01054; EC 3.1.1.23]
* SPAPADRAFT_63025: GTP cyclohydrolase I (GTP-CH-I) [K01495; EC 3.5.4.16]
* SSB1 (SPAPADRAFT_134244): hypothetical protein [K03283]
* HSP70 (SPAPADRAFT_138204): heat shock protein SSA1 [K03283]
* SPAPADRAFT_53368: heat shock protein 70, Hsp70 family [K03283]
* SPAPADRAFT_63686: hypothetical protein [K04079]
* SPAPADRAFT_148465: hypothetical protein [K04371; EC 2.7.11.24]
* SPAPADRAFT_58959: extracellular signal-regulated kinase [K04371; EC 2.7.11.24]
* SPAPADRAFT_151428: hypothetical protein [K04536]
* SPAPADRAFT_67528: hypothetical protein [K04630]
* SPAPADRAFT_140568: hypothetical protein [K06067; EC 3.5.1.98]
* SPAPADRAFT_59836: hypothetical protein [K06067; EC 3.5.1.98]
* SPAPADRAFT_136422: 1-phosphatidylinositol 3-kinase [K07203; EC 2.7.11.1]
* SPAPADRAFT_57859: tubulin beta chain [K07375]
* SPAPADRAFT_138715: hypothetical protein [K15156]
